Novobiocin biosynthesis - Owenweeksia hongkongensis
KEGG pathway oho00401
Organism: Owenweeksia hongkongensis (Prokaryotes > Bacteria > Bacteroidota > Owenweeksia)
Derived from the reference map by orthology, which does not show that the pathway is active here.
Class: Metabolism > Biosynthesis of other secondary metabolites

Reactions:
* L-Tyrosine <=> 3-(4-Hydroxyphenyl)pyruvate. L-Tyrosine + 2-Oxoglutarate <=> 3-(4-Hydroxyphenyl)pyruvate + L-Glutamate (R00734, EC 2.6.1.1, 2.6.1.9). Catalysed by aspartate aminotransferase: Oweho_0353, Oweho_1038, Oweho_1503; histidinol-phosphate aminotransferase: Oweho_3494.
